Pathway: Lysine degradation - Vibrio campbellii ATCC BAA-1116
KEGG pathway vca00310
Organism: Vibrio campbellii ATCC BAA-1116 (Prokaryotes > Bacteria > other Gammaproteobacteria > Vibrio)
Derived from the reference map by orthology, which does not show that the pathway is active here.
Class: Metabolism > Amino acid metabolism

## Reactions
* 5-Oxopentanoate <=> Glutarate. 5-Oxopentanoate + NAD+ + H2O <=> Glutarate + NADH + H+ (R02401, EC 1.2.1.20). Catalysed by succinate-semialdehyde dehydrogenase / glutarate-semialdehyde dehydrogenase: M892_13130.
* (S)-2-Hydroxyglutarate => 2-Oxoglutarate. (S)-2-Hydroxyglutarate + Quinone <=> 2-Oxoglutarate + Hydroquinone (R12217, EC 1.1.5.13). Catalysed by (S)-2-hydroxyglutarate dehydrogenase: M892_18910.
* Crotonoyl-CoA => (S)-3-Hydroxybutanoyl-CoA. (S)-3-Hydroxybutanoyl-CoA <=> Crotonoyl-CoA + H2O (R03026, EC 4.2.1.17). Catalysed by 3-hydroxyacyl-CoA dehydrogenase / enoyl-CoA hydratase / 3-hydroxybutyryl-CoA epimerase / enoyl-CoA isomerase: fadB (M892_10455).
* (S)-3-Hydroxybutanoyl-CoA <=> Acetoacetyl-CoA. (S)-3-Hydroxybutanoyl-CoA + NAD+ <=> Acetoacetyl-CoA + NADH + H+ (R01975, EC 1.1.1.35). Catalysed by 3-hydroxyacyl-CoA dehydrogenase / enoyl-CoA hydratase / 3-hydroxybutyryl-CoA epimerase / enoyl-CoA isomerase: fadB.
* Acetoacetyl-CoA => Acetyl-CoA. 2 Acetyl-CoA <=> CoA + Acetoacetyl-CoA (R00238, EC 2.3.1.9). Catalysed by acetyl-CoA C-acetyltransferase: M892_04975, M892_24065, M892_24535.
* (R)-2-Hydroxyglutarate <=> 2-Oxoglutarate (R13036, EC 1.1.-.-). Catalysed by (R)-2-hydroxyglutarate dehydrogenase: M892_02970.
* [Dihydrolipoyllysine-residue succinyltransferase] S-glutaryldihydrolipoyllysine => Glutaryl-CoA. Glutaryl-CoA + Enzyme N6-(dihydrolipoyl)lysine <=> CoA + [Dihydrolipoyllysine-residue succinyltransferase] S-glutaryldihydrolipoyllysine (R02571, EC 2.3.1.61). Catalysed by 2-oxoglutarate dehydrogenase E2 component (dihydrolipoamide succinyltransferase): M892_06245.
* Enzyme N6-(dihydrolipoyl)lysine => Enzyme N6-(lipoyl)lysine. Enzyme N6-(dihydrolipoyl)lysine + NAD+ <=> Enzyme N6-(lipoyl)lysine + NADH + H+ (R07618, EC 1.8.1.4). Catalysed by dihydrolipoyl dehydrogenase: M892_12440, M892_13780.
* L-Lysine => Cadaverine. L-Lysine <=> Cadaverine + CO2 (R00462, EC 4.1.1.18). Catalysed by lysine decarboxylase: M892_11625.

## Compounds on the reference map, across all species
Acetyl-CoA; 2-Oxoglutarate; Glycine; Succinate; L-Lysine; Thiamin diphosphate; Butanoyl-CoA; Acetoacetate; 2-Oxoadipate; Acetoacetyl-CoA; L-Pipecolate; 5-Aminopentanoate; N6-(L-1,3-Dicarboxypropyl)-L-lysine; (S)-2,3,4,5-Tetrahydropyridine-2-carboxylate; Carnitine; Glutarate; Glutaryl-CoA; D-Lysine; Crotonoyl-CoA; L-2-Aminoadipate; 5-Aminopentanamide; (R)-2-Hydroxyglutarate; (3S)-3,6-Diaminohexanoate; (S)-3-Hydroxybutanoyl-CoA; 4-Trimethylammoniobutanal; 4-Trimethylammoniobutanoate; (3S,5S)-3,5-Diaminohexanoate; Procollagen 5-hydroxy-L-lysine; (3S)-3-Hydroxy-N6,N6,N6-trimethyl-L-lysine; Cadaverine; Protein lysine; N6-Acetyl-L-lysine; 5-Acetamidopentanoate; (S)-2-Hydroxyglutarate; 6-Amino-2-oxohexanoate; 5-Oxopentanoate; 5-Phosphooxy-L-lysine; (S)-5-Amino-3-oxohexanoic acid; N6,N6,N6-Trimethyl-L-lysine; D-Lysopine; L-2-Aminoadipate 6-semialdehyde; Delta1-Piperideine-2-carboxylate; 5-(D-Galactosyloxy)-L-lysine-procollagen; (2R,5S)-2,5-Diaminohexanoate; L-3-Aminobutyryl-CoA; Protein N6-methyl-L-lysine; Protein N6,N6-dimethyl-L-lysine; Protein N6,N6,N6-trimethyl-L-lysine; 6-Acetamido-2-oxohexanoate; 2-Amino-5-oxohexanoate; [Dihydrolipoyllysine-residue succinyltransferase] S-glutaryldihydrolipoyllysine; 5-Aminopentanal; Enzyme N6-(lipoyl)lysine; Enzyme N6-(dihydrolipoyl)lysine; L-Hydroxylysine; 4-Carboxy-1-hydroxybutyryl-ThPP

## Related pathways
* Citrate cycle (TCA cycle); Lysine biosynthesis; Biotin metabolism
